# Protein biosynthesis > ribosome biogenesis > large ribosomal subunit (LSU) > LSU proteome > component RPL35

Organism: Zea mays
Source: MapMan bin assignment (PLAZA 5.0)

Genes assigned to this bin (4):
Zm00001eb086050, LOC100282133, LOC100281802, Zm00001eb088030

Identifier: 17.1.2.1.35
Parent bin: Protein biosynthesis > ribosome biogenesis > large ribosomal subunit (LSU) > LSU proteome
